A KEGG organism pathway
Organism: Pandoraea fibrosis (Prokaryotes > Bacteria > Betaproteobacteria > Pandoraea)
The steps and any description are KEGG's general ones. This genome's genes are matched to them by orthology.

Reaction sequence 1:
(1) D-Glucose 1-phosphate => dTDP-glucose. dTTP + D-Glucose 1-phosphate <=> Diphosphate + dTDP-glucose (R02328, EC 2.7.7.24). Catalysed by glucose-1-phosphate thymidylyltransferase: rfbA (PI93_009180).
(2) dTDP-glucose => dTDP-4-oxo-6-deoxy-D-glucose. dTDP-glucose <=> dTDP-4-oxo-6-deoxy-D-glucose + H2O (R06513, EC 4.2.1.46). Catalysed by dTDP-glucose 4,6-dehydratase: rfbB (PI93_009175).
(3) dTDP-4-oxo-6-deoxy-D-glucose <=> dTDP-4-dehydro-beta-L-rhamnose (R06514, EC 5.1.3.13). Catalysed by dTDP-4-dehydrorhamnose 3,5-epimerase: rfbC (PI93_009185).
(4) dTDP-4-dehydro-beta-L-rhamnose => dTDP-L-rhamnose. dTDP-L-rhamnose + NADP+ <=> dTDP-4-dehydro-beta-L-rhamnose + NADPH + H+ (R02777, EC 1.1.1.133). Catalysed by dTDP-4-dehydrorhamnose reductase: rfbD (PI93_017290).

This pathway is Polyketide sugar unit biosynthesis - Pandoraea fibrosis.
KEGG pathway pfib00523
Class: Metabolism > Metabolism of terpenoids and polyketides

Modules complete in this genome:
  dTDP-L-Rha biosynthesis, Glc-1P => dTDP-L-Rha (M00793)
